Pathway: Bacterial secretion system - Streptococcus thermophilus MN-ZLW-002
KEGG pathway stw03070
Organism: Streptococcus thermophilus MN-ZLW-002 (Prokaryotes > Bacteria > Bacilli > Streptococcus)
Genes are placed on KEGG's reference pathway by orthology. The organism may not use every step.
Class: Environmental Information Processing > Membrane transport

Gram-negative bacteria secrete a wide range of proteins whose functions include biogenesis of organelles, such as pilli and flagella, nutrient acquisition, virulence, and efflux of drugs and other toxins. Six distinct secretion systems have been shown to mediate protein export through the inner and outer membranes of Gram-negative bacteria. These pathways are highly conserved throughout the Gram-negative bacterial species. In Gram-positive bacteria, secreted proteins are commonly translocated across the single membrane by the Sec pathway or the two-arginine (Tat) pathway.

## Genes
* Y1U_C0206: preprotein translocase subunit SecE [K03073]
* Y1U_C0600: preprotein translocase subunit SecG [K03075]
* Y1U_C1809: Preprotein translocase SecY subunit [K03076]
* Y1U_C0185: preprotein translocase subunit YajC [K03210]
* Y1U_C1699: preprotein translocase subunit YidC [K03217]
* Y1U_C0234: OxaA-like protein [K03217]
* Y1U_C1620: preprotein translocase subunit SecA [K03070; EC 7.4.2.8]
* Y1U_C1335: Signal recognition particle-docking protein FtsY [K03110]
* Y1U_C0983: SRP54, signal recognition particle GTPase protein, putative [K03106; EC 3.6.5.4]
* Y1U_C0881: hypothetical protein [K03116]
* Y1U_C0880: sec-independent protein translocase protein tatC [K03118]
